L-proline biosynthesis in Coprococcus hominis (ex Arizal et al. 2022)

Class: Amino-acid biosynthesis. Proteins placed by automatic annotation (unreviewed entries).

Sub-pathway: L-glutamate 5-semialdehyde from L-glutamate
Step 1 of 2: glutamate 5-kinase (EC 2.7.2.11). Genes: proB (H9Q76_06615, A0A7G9FR64)
  L-glutamate + ATP = L-glutamyl 5-phosphate + ADP [RHEA:14877]
Step 2 of 2: glutamate-5-semialdehyde dehydrogenase (EC 1.2.1.41). Genes: proA (H9Q76_05390, A0A7G9FQ77)
  L-glutamate 5-semialdehyde + phosphate + NADP(+) = L-glutamyl 5-phosphate + NADPH + H(+) [RHEA:19541]

Sub-pathway: L-proline from L-glutamate 5-semialdehyde
Step 1 of 1: pyrroline-5-carboxylate reductase (EC 1.5.1.2). Genes: proC (H9Q76_10570, A0A7G9FKT7)
  L-proline + NAD(+) = (S)-1-pyrroline-5-carboxylate + NADH + 2 H(+) [RHEA:14105]
  L-proline + NADP(+) = (S)-1-pyrroline-5-carboxylate + NADPH + 2 H(+) [RHEA:14109]
